Menaquinone biosynthesis in Vreelandella zhuhanensis

Class: Quinol/quinone metabolism. Proteins placed by automatic annotation (unreviewed entries).

Sub-pathway: menaquinol from 1,4-dihydroxy-2-naphthoate
Step 2 of 2: demethylmenaquinone methyltransferase (EC 2.1.1.163); 2-methoxy-6-polyprenyl-1,4-benzoquinol methylase (EC 2.1.1.201). Genes: ubiE (GPM19_10905, A0A7X3H2Z1)
  a 2-demethylmenaquinol + S-adenosyl-L-methionine = a menaquinol + S-adenosyl-L-homocysteine + H(+) [RHEA:42640]
  a 2-methoxy-6-(all-trans-polyprenyl)benzene-1,4-diol + S-adenosyl-L-methionine = a 5-methoxy-2-methyl-3-(all-trans-polyprenyl)benzene-1,4-diol + S-adenosyl-L-homocysteine + H(+) [RHEA:28286]

Not placed at a step:
Other members. Genes: GPM19_04885 (A0A7X3GZS4), GPM19_04530 (A0A7X3KPG9)
